Alternate Carbon Metabolism in Oceanicaulis alexandrii DSM 11625
Subsystem of EMBL GEMs Oceanicaulis alexandrii DSM 11625, a genome-scale metabolic model of Oceanicaulis alexandrii DSM 11625. It holds 49 reactions and 34 genes.
The model file names no subsystems; reactions are grouped by the subsystem or pathway that their identifiers have in BiGG, VMH, KEGG or MetaCyc, so a group may be only a fragment of its pathway.

reaction | equation | compartment | EC | gene rule | PMID
5DGLCNR: 5-dehydro-D-gluconate reductase | 5-Dehydro-D-gluconate + H+ + NADPH <=> D-Gluconate + NADP+ | cytosol | 1.1.1.69 | WP_022701635.1 | -
A5PISO: Arabinose-5-phosphate isomerase | D-Ribulose 5-phosphate <=> D-Arabinose 5-phosphate | cytosol | 5.3.1.13 | WP_022700061.1 or WP_022700470.1 | -
ACM6PH: N-acetylmuramate 6-phosphate hydrolase | N-acetylmuramate 6-phosphate + H2O => N-Acetyl-D-glucosamine 6-phosphate + D-Lactate | cytosol | 4.2.1.126 | - | -
AMANAPEr: N-acetylmannosamine 6-phosphate epimerase | N-Acetyl-D-mannosamine 6-phosphate <=> N-Acetyl-D-glucosamine 6-phosphate | cytosol | 5.1.3.9 | - | -
ALCD1: Alcohol dehydrogenase (methanol) | Methanol + NAD+ <=> Formaldehyde + H+ + NADH | cytosol | 1.1.1.244 | WP_022700685.1 | -
ALCD19: Alcohol dehydrogenase (glycerol) | D-Glyceraldehyde + H+ + NADH <=> Glycerol + NAD+ | cytosol | 1.1.1.72 | WP_022700427.1 or WP_022700685.1 | -
GLYK: Glycerol kinase | ATP + Glycerol => ADP + Glycerol 3-phosphate + H+ | cytosol | 2.7.1.30 | WP_028284698.1 | -
G3PD2: Glycerol-3-phosphate dehydrogenase (NADP) | Glycerol 3-phosphate + NADP+ <=> Dihydroxyacetone phosphate + H+ + NADPH | cytosol | 1.1.1.94 | WP_022700971.1 | -
ALKP: Alkaline phosphatase | Dihydroxyacetone phosphate + H2O => Dihydroxyacetone + Phosphate | cytosol | 3.1.3.2 | WP_022701473.1 | -
ALCD4: Alcohol dehydrogenase (butanol) | NAD+ + Butanol <=> Butanal + H+ + NADH | cytosol | 1.1.1, 1.1.1.- | WP_022700685.1 | -
ALDD4: Aldehyde dehydrogenase (butanal, NAD) | Butanal + H2O + NAD+ => Butyrate (n-C4:0) + 2 H+ + NADH | cytosol | - | WP_022701852.1 | -
ALDD2x: Aldehyde dehydrogenase (acetaldehyde, NAD) | Acetaldehyde + H2O + NAD+ => Acetate + 2 H+ + NADH | cytosol | 1.2.1.5 | WP_022701020.1 or WP_022701852.1 | -
ALLTAMH: Allantoate amidohydrolase | Allantoate + 2 H+ + 2 H2O => CO2 + 2 Ammonium + (-)-Ureidoglycolate | cytosol | 3.5.3.9 | - | -
AMANK: N-acetyl-D-mannosamine kinase | N-Acetyl-D-mannosamine + ATP => N-Acetyl-D-mannosamine 6-phosphate + ADP + H+ | cytosol | 2.7.1.60 | - | -
ARABDI: L-fucose isomerase | D Arabinose <=> D-Ribulose | cytosol | 5.3.1.3 | WP_022700907.1 | -
ARAI: L-arabinose isomerase | L-Arabinose <=> L-Ribulose | cytosol | 5.3.1.4 | - | -
RBK_L1: L-ribulokinase (L-ribulose) | ATP + L-Ribulose => ADP + H+ + L-Ribulose 5-phosphate | cytosol | 2.7.1.16 | - | -
RBP4E: L-ribulose-phosphate 4-epimerase | L-Ribulose 5-phosphate <=> D-Xylulose 5-phosphate | cytosol | 5.1.3.4 | WP_022699764.1 | -
CDGUNPD: 3,5-cyclic-nucleotide phosphodiesterase | H2O + Cyclic diguanosine monophosphate => H+ + 5-Phosphoguanylyl(3->5)guanosine | cytosol | - | WP_022699510.1 or WP_022700821.1 or WP_022701546.1 | -
DC6PH: Diacetylchitobiose-6-phosphate hydrolase | Diacetylchitobiose-6-phosphate + H2O => N-Acetyl-D-glucosamine + N-Acetyl-D-glucosamine 6-phosphate | cytosol | - | - | -
DTARTD: D(-)-tartrate dehydratase | D-tartrate => H2O + Oxaloacetate | cytosol | 4.2.1.81 | WP_022699706.1 | -
MCITS: 2-methylcitrate synthase | H2O + Oxaloacetate + Propanoyl-CoA => 2-Methylcitrate + CoA + H+ | cytosol | 2.3.3.5 | - | -
MCITD: 2-methylcitrate dehydratase | 2-Methylcitrate => Cis-2-Methylaconitate + H2O | cytosol | 4.2.1.79 | - | -
MICITDr: 2-methylisocitrate dehydratase | Cis-2-Methylaconitate + H2O <=> Methylisocitrate | cytosol | 4.2.1.99 | WP_022700668.1 | -
MCITL2: Methylisocitrate lyase | Methylisocitrate <=> Pyruvate + Succinate | cytosol | 4.1.3.30 | WP_084683511.1 | -
OCOAT2r: 3-oxoacid CoA-transferase (Succinyl-CoA: 3-methylbutanoate) | Succinyl-CoA + 3-Methylbutanoic acid <=> Succinate + Isovaleryl-CoA | cytosol | - | - | -
VOR1b: 4-methyl-2-oxopentaoate dehydrogenase (ferredoxin) | 4-Methyl-2-oxopentanoate + CoA + Ferredoxin (oxidized form 4:2) <=> CO2 + H+ + Isovaleryl-CoA + Ferredoxin (reduced form 4:2) | cytosol | - | - | -
POR3b: Pyruvate synthase | 2-Oxobutanoate + CoA + Ferredoxin (oxidized form 4:2) <=> CO2 + H+ + Propanoyl-CoA + Ferredoxin (reduced form 4:2) | cytosol | - | - | -
VOR2b: 3-methyl-2-oxobutanoate dehydrogenase (ferredoxin) | 3-Methyl-2-oxobutanoate + CoA + Ferredoxin (oxidized form 4:2) <=> CO2 + H+ + Isobutyryl-CoA + Ferredoxin (reduced form 4:2) | cytosol | - | - | -
VOR3b: 3-methyl-2-oxopentanoate dehydrogenase (ferredoxin) | (S)-3-Methyl-2-oxopentanoate + CoA + Ferredoxin (oxidized form 4:2) <=> CO2 + H+ + 2-Methylbutanoyl-CoA + Ferredoxin (reduced form 4:2) | cytosol | - | - | -
PTA2: Phosphate acetyltransferase | Phosphate + Propanoyl-CoA => CoA + Propanoyl phosphate | cytosol | 2.3.1.8 | - | -
PPAKr: Propionate kinase | ADP + Propanoyl phosphate <=> ATP + Propionate (n-C3:0) | cytosol | 2.7.2.15 | WP_022700331.1 | -
ACCOAL: Acetate-CoA ligase (ADP-forming) | ATP + CoA + Propionate (n-C3:0) => ADP + Phosphate + Propanoyl-CoA | cytosol | 6.2.1.13 | WP_022700975.1 | -
FORCT: Formyl-CoA Transferase | Formyl-CoA + Oxalate <=> Formate + Oxalyl-CoA | cytosol | 2.8.3.16 | WP_022701277.1 | -
FRUK: Fructose-1-phosphate kinase | ATP + D-Fructose 1-phosphate => ADP + D-Fructose 1,6-bisphosphate + H+ | cytosol | 2.7.1.56 | - | -
GALM2pp: Aldose-1-epimerase | Beta D-Galactose => D-Galactose | periplasm | 5.1.3.3 | WP_022700226.1 | -
INOSR: Ketoinositol reductase | Myo-Inositol + NADP+ <=> H+ + NADPH + 2-Inosose | cytosol | - | - | -
LCADi: Lactaldehyde dehydrogenase | H2O + L-Lactaldehyde + NAD+ => 2 H+ + L-Lactate + NADH | cytosol | 1.2.1.22 | WP_022700427.1 or WP_022701020.1 or WP_022701852.1 | -
LCARS: Lacaldehyde reductase (S-propane-1,2-diol forming) | H+ + L-Lactaldehyde + NADH <=> (S)-Propane-1,2-diol + NAD+ | cytosol | 1.1.1.77 | WP_022700685.1 | -
MMM2: Methylmalonyl-CoA mutase | Succinyl-CoA => (R)-Methylmalonyl-CoA | cytosol | 5.4.99.2 | WP_022701922.1 and WP_051143390.1 | -
MME: Methylmalonyl-CoA epimerase | (R)-Methylmalonyl-CoA <=> (S)-Methylmalonyl-CoA | cytosol | 5.1.99.1 | WP_022699577.1 or WP_040705053.1 | -
MMCD: Methylmalonyl-CoA decarboxylase | H+ + (S)-Methylmalonyl-CoA => CO2 + Propanoyl-CoA | cytosol | 4.1.1.9 | - | -
PGLYCP: Phosphoglycolate phosphatase | 2-Phosphoglycolate + H2O => Glycolate + Phosphate | cytosol | 3.1.3.18 | WP_022699700.1 or WP_022701868.1 | -
PMANM: Phosphomannomutase | D-Mannose 1-phosphate <=> D-Mannose 6-phosphate | cytosol | 5.4.2.8 | WP_022701207.1 or WP_028284554.1 | -
TAUDO: Taurine dioxygenase | 2-Oxoglutarate + O2 + Taurine => Aminoacetaldehyde + CO2 + H+ + Sulfite + Succinate | cytosol | 1.14.11.17 | WP_022702228.1 | -
TRSARr: Tartronate semialdehyde reductase | 2-Hydroxy-3-oxopropanoate + H+ + NADH <=> (R)-Glycerate + NAD+ | cytosol | 1.1.1.60 | WP_084683520.1 | -
UDPG4E: UDPglucose 4-epimerase | UDPglucose <=> UDPgalactose | cytosol | 5.1.3.2 | WP_028284669.1 | -
XYLI2: Xylose isomerase | D-Glucose <=> D-Fructose | cytosol | 5.3.1.5 | - | -
HEX7: Hexokinase (D-fructose:ATP) | ATP + D-Fructose => ADP + D-Fructose 6-phosphate + H+ | cytosol | 2.7.1.4 | WP_084683516.1 | -